679663.3 (emmamglass/ProbioticsAndWomensHealth): Histidine metabolism
Organism: Corynebacterium canis
10 reactions and 13 genes.
The model file names no subsystems; reactions are grouped by the subsystem or pathway that their identifiers have in BiGG, VMH, KEGG or MetaCyc, so a group may be only a fragment of its pathway.
Identifiers like cmv:CMUST_08065 are KEGG genes, often of other species, which seem to stand in for this genome's matching genes.

- ATP + PRPP -> Phosphoribosyl-ATP + PPi + H+ in the cytosol. Phosphoribosyladenosine Triphosphate:Pyrophosphate Phosphoribosyltransferase (EC 2.4.2.17), encoded by cmv:CMUST_08065.
- H2O + Phosphoribosyl-ATP -> PPi + 2 H+ + Phosphoribosyl-AMP in the cytosol. Phosphoribosyl-Atp Pyrophosphatase (EC 3.6.1.31), encoded by cmd:B841_06860.
- Phosphoribosyl-AMP + H2O <-> phosphoribosylformiminoaicar-phosphate in the cytosol. 1-(5-phospho-D-ribosyl)-AMP 1,6-hydrolase (EC 3.5.4.19), encoded by cei:CEPID_08075.
- phosphoribosylformiminoaicar-phosphate <-> phosphoribulosylformimino-AICAR-phosphate in the cytosol. 1-(5-Phosphoribosyl)-5-[(5-Phosphoribosylamino)Methylideneamino]Imidazole-4-Carboxamide Ketol-Isomerase (EC 5.3.1.16), encoded by asoc:CB4_00739.
- phosphoribulosylformimino-AICAR-phosphate + L-Glutamine -> AICAR + L-Glutamate + H+ + D-erythro-imidazol-glycerol-phosphate in the cytosol. GLUTAMIDOTRANS-RXN (EC 2.4.2.-, 4.1.3.-, 4.3.2.10), encoded by caqu:CAQU_08180 or csx:CSING_08770.
- L-Glutamate + imidazole acetol-phosphate <-> L-histidinol-phosphate + 2-Oxoglutarate in the cytosol. 5-Amino-2-oxopentanoate:2-oxoglutarate aminotransferase (EC 2.6.1.9), encoded by cef:CE2136 or cou:CP162_00735 or ccjz:ccrud_09190.
- H2O + L-histidinol-phosphate -> Phosphate + L-Histidinol in the cytosol. HISTIDPHOS-RXN (EC 3.1.3.15), encoded by ckp:ckrop_1443 or cted:CTEST_03340.
- L-Histidinol + NAD <-> NADH + H+ + L-Histidinal in the cytosol. Histidinol dehydrogenase (EC 1.1.1.23), encoded by caz:CARG_06270.
- L-Histidinal + H2O + NAD <-> L-Histidine + NADH + 2 H+ in the cytosol. Histidinal dehydrogenase (EC 1.1.1.23), encoded by caz:CARG_06270.
- D-erythro-imidazol-glycerol-phosphate -> imidazole acetol-phosphate + H2O in the cytosol. D-erythro-1-(Imidazol-4-yl)glycerol 3-phosphate hydro-lyase (EC 4.2.1.19), encoded by caqu:CAQU_08220.